Unassigned in Photobacterium phosphoreum
Subsystem of Photobacterium_phosphoreum_MAG_02_testmultiplegenomes (TheMEMOLab/SalmonMicrobialGenomeAtlas_SMGA), a genome-scale metabolic model of Photobacterium phosphoreum. It holds 5 reactions and 4 genes.

- ATP + H+ + Propionate => Propinol adenylate + Diphosphate in the cytosol. Propanoate:CoA ligase (AMP-forming) irreversible, encoded by Photobacterium_phosphoreum_MAG_02__testmultiplegenomes.RAST.CDS.889.
- Propinol adenylate + CoA <=> AMP + H+ + Propanoyl-CoA in the cytosol. Propinol Adenylate:Coa Ligase (AMP-Forming) Ec:6.2.1.17 Ec:6.2.1.1, encoded by Photobacterium_phosphoreum_MAG_02__testmultiplegenomes.RAST.CDS.889 or Photobacterium_phosphoreum_MAG_02__testmultiplegenomes.RAST.CDS.1291.
- ATP + D-glycerate => 3-Phospho-D-glycerate + ADP + H+ in the cytosol. ATP:(R)-Glycerate 3-Phosphotransferase Ec:2.7.1.31, encoded by Photobacterium_phosphoreum_MAG_02__testmultiplegenomes.RAST.CDS.2928.
- Isocitrate + NADP+ <=> oxalatosuccinate(3-) + H+ + NADPH in the cytosol. Isocitrate:NADP+ Oxidoreductase (Decarboxylating) Ec:1.1.1.42, encoded by Photobacterium_phosphoreum_MAG_02__testmultiplegenomes.RAST.CDS.4219.
- oxalatosuccinate(3-) + H+ => 2-Oxoglutarate + CO2 in the cytosol. Oxalosuccinate:NADP+ Oxidoreductase (Decarboxylating) Ec:1.1.1.42, encoded by Photobacterium_phosphoreum_MAG_02__testmultiplegenomes.RAST.CDS.4219.

Genes: Photobacterium_phosphoreum_MAG_02__testmultiplegenomes.RAST.CDS.4219, Photobacterium_phosphoreum_MAG_02__testmultiplegenomes.RAST.CDS.889, Photobacterium_phosphoreum_MAG_02__testmultiplegenomes.RAST.CDS.1291, Photobacterium_phosphoreum_MAG_02__testmultiplegenomes.RAST.CDS.2928